Hexose metabolism in Paraburkholderia aromaticivorans

Class: Carbohydrate metabolism. Proteins placed by automatic annotation (unreviewed entries).

Member: aldose 1-epimerase (EC 5.1.3.3). Genes: CJU94_30070 (A0A248VVG4)
  alpha-D-glucose = beta-D-glucose [RHEA:10264]
